# Chloroalkane and chloroalkene degradation - Halobacterium sp. DL1
KEGG pathway hdl00625
Organism: Halobacterium sp. DL1 (Prokaryotes > Archaea > Methanobacteriota > Halobacterium)
Projected from a reference pathway through KEGG orthologs, so not all of it need apply to this organism.
Class: Metabolism > Xenobiotics biodegradation and metabolism

## Reactions
* Chloroacetaldehyde => Chloroacetic acid. Chloroacetaldehyde + NAD+ + H2O <=> Chloroacetic acid + NADH + H+ (R05286, EC 1.2.1.3). Catalysed by aldehyde dehydrogenase (NAD+): HALDL1_02675, HALDL1_08285, HALDL1_12375, HALDL1_15555.
* Chloroacetic acid => Glycolate. Chloroacetic acid + H2O <=> Glycolate + Hydrochloric acid (R05287, EC 3.8.1.2). Catalysed by 2-haloacid dehalogenase: HALDL1_03915.
* trans-3-Chloroallyl aldehyde => trans-3-Chloroacrylic acid. trans-3-Chloroallyl aldehyde + H2O <=> trans-3-Chloroacrylic acid + 2 H+ (R05237, EC 1.2.1.3). Catalysed by aldehyde dehydrogenase (NAD+): HALDL1_02675, HALDL1_08285, HALDL1_12375, HALDL1_15555.
* cis-3-Chloroallyl aldehyde => cis-3-Chloroacrylic acid. cis-3-Chloroallyl aldehyde + H2O <=> cis-3-Chloroacrylic acid + 2 H+ (R05238, EC 1.2.1.3). Catalysed by aldehyde dehydrogenase (NAD+): HALDL1_02675, HALDL1_08285, HALDL1_12375, HALDL1_15555.
